# beta-Lactam resistance - Neofusicoccum parvum
KEGG pathway npa01501
Organism: Neofusicoccum parvum (Eukaryotes > Fungi > Ascomycetes > Dothideomycetes)
The steps and any description are KEGG's general ones. This genome's genes are matched to them by orthology.
Class: Human Diseases > Drug resistance: antimicrobial

The beta-lactam antibiotics are the most widely used group of antibiotics, which exert their effect by interfering with the structural crosslinking of peptidoglycans in bacterial cell walls. Over the past decades, a rapid increase in the number of beta-lactam-resistant clinical isolates is observed. Bacterial resistance to beta-lactam antibiotics can be achieved by any of the following strategies: producing inactivating enzymes called beta-lactamases, altering the beta-lactam targets of penicillin-binding proteins (PBPs), reducing transport of beta-lactams into the periplasmic space via changes in porins, and using the mechanisms for exclusion of beta-lactams by way of efflux pumps. Resistance may result from intrinsic properties of organisms, through gene mutations, and through plasmid- and transposon-specified genes.

Genes
* UCRNP2_334: putative gnat family protein [K01207; EC 3.2.1.52]
